Glycolate biosynthesis in Allorhizobium borbori

Class: Organic acid metabolism. Proteins placed by automatic annotation (unreviewed entries).

Sub-pathway: glycolate from 2-phosphoglycolate
Step 1 of 1: phosphoglycolate phosphatase (EC 3.1.3.18). Genes: GGQ66_002060 (A0A7W6K3S2)
  2-phosphoglycolate + H2O = glycolate + phosphate [RHEA:14369]
